Organism: Lolium perenne
Source: MapMan bin assignment (PLAZA 5.0)

Genes assigned to this bin (2):
- V3.Lp_chr3_0G22258
- V3.Lp_chr3_0G8172

MapMan bin: RNA processing > pre-mRNA splicing > U2-type-intron-specific major spliceosome > U1 small nuclear ribonucleoprotein particle (snRNP) > pre-mRNA splicing regulator (DDX5)
Identifier: 16.2.1.1.4
Parent bin: RNA processing > pre-mRNA splicing > U2-type-intron-specific major spliceosome > U1 small nuclear ribonucleoprotein particle (snRNP)
